A KEGG organism pathway
Organism: Capnocytophaga haemolytica (Prokaryotes > Bacteria > Bacteroidota > Capnocytophaga)
The steps and any description are KEGG's general ones. This genome's genes are matched to them by orthology.

## Reactions
L-Selenocysteine => L-Alanine + Hydrogen selenide. L-Selenocysteine + Reduced acceptor <=> Hydrogen selenide + L-Alanine + Acceptor (R03599, EC 4.4.1.16). Catalysed by cysteine desulfurase / selenocysteine lyase: AXF12_03090.
Selenate => Adenylyl selenate. ATP + Selenate <=> Diphosphate + Adenylyl selenate (R04929, EC 2.7.7.4). Catalysed by sulfate adenylyltransferase subunit 1: AXF12_03805; sulfate adenylyltransferase subunit 2: AXF12_09895.
L-Selenocystathionine => Selenohomocysteine. L-Selenocystathionine + H2O <=> Selenohomocysteine + Ammonia + Pyruvate (R04941, EC 4.4.1.13). Catalysed by cysteine-S-conjugate beta-lyase: AXF12_04455; cysteine-S-conjugate beta-lyase: AXF12_05000.
Selenohomocysteine => L-Selenomethionine. Selenohomocysteine + 5-Methyltetrahydropteroyltri-L-glutamate <=> L-Selenomethionine + Tetrahydropteroyltri-L-glutamate (R09365, EC 2.1.1.14). Catalysed by 5-methyltetrahydropteroyltriglutamate--homocysteine methyltransferase: AXF12_04460.
L-Selenomethionine => Selenomethionyl-tRNA(Met). ATP + L-Selenomethionine + tRNA(Met) <=> AMP + Diphosphate + Selenomethionyl-tRNA(Met) (R04773, EC 6.1.1.10). Catalysed by methionyl-tRNA synthetase: AXF12_04550.
Selenite => Hydrogen selenide. Hydrogen selenide + 3 NADP+ + 3 H2O <=> Selenite + 3 NADPH + 5 H+ (R03596, EC 1.8.1.9). Catalysed by thioredoxin reductase (NADPH): AXF12_10775, AXF12_10425.
Methylselenic acid => Methaneselenol. 2 NADPH + 2 H+ + Methylselenic acid <=> 2 NADP+ + 2 H2O + Methaneselenol (R09372, EC 1.8.1.9). Catalysed by thioredoxin reductase (NADPH): AXF12_10775, AXF12_10425.

This pathway is Selenocompound metabolism - Capnocytophaga haemolytica.
KEGG pathway chg00450
Class: Metabolism > Metabolism of other amino acids
